Pathway: Cationic antimicrobial peptide (CAMP) resistance - Methylocaldum marinum
KEGG pathway mmai01503
Organism: Methylocaldum marinum (Prokaryotes > Bacteria > other Gammaproteobacteria > Methylocaldum)
Projected from a reference pathway through KEGG orthologs, so not all of it need apply to this organism.
Class: Human Diseases > Drug resistance: antimicrobial

Cationic antimicrobial peptides (CAMPs) play an important role in host defense against microbial infection and are key components of the innate immune response. These are found among all classes of life ranging from prokaryotes to humans. In addition to the natural peptides, thousands of synthetic variants have been produced. CAMPs weaken the integrity of the bacterial inner and outer membranes and subsequently kill bacterial cells. On the other hand, bacteria have developed a number of mechanisms against CAMPs. These resistance mechanisms include decreased affinity to CAMPs by substitution of anionic cell surface constituents with cationic molecules; biosynthesis and crosslinking of cell envelope components; external trapping mechanisms that bind or neutralize the CAMPs by direct secretion of proteins, or the release of CAMPs binding molecules from the host cell surface; membrane efflux pumps; and production of peptidases.

## Interactions and regulation (reference wiring, genes placed by orthology)
  C18G peptide activates sS8_0287 [phoQ].
  sS8_0287 [phoQ] activates sS8_0288 [phoP].
  sS8_2030 [acrA]/sS8_2612 [acrA] binds sS8_5147 [tolC].
  sS8_2642 [lpxA] activates KDO2-lipid A.

## Genes
  sS8_2642: UDP-N-acetylglucosamine acyltransferase [K00677; EC 2.3.1.129]
  sS8_0299: N-acetylmuramoyl-L-alanine amidase [K01448; EC 3.5.1.28]
  sS8_2024: cell wall hydrolase/autolysin [K01448; EC 3.5.1.28]
  sS8_2030: secretion protein HlyD [K03585]
  sS8_2612: efflux transporter, RND family, MFP subunit [K03585]
  sS8_5245: protein dithiol oxidoreductase (disulfide-forming) [K03673; EC 1.8.4.15]
  sS8_5596: serine protease Do [K04771; EC 3.4.21.107]
  sS8_0287: two-component system, OmpR family, sensor histidine kinase PhoQ [K07637; EC 2.7.13.3]
  sS8_0288: two-component system, OmpR family, response regulator PhoP [K07660]
  sS8_5147: outer membrane efflux protein [K12340]
